UMP biosynthesis via de novo pathway in Azospirillum lipoferum

Class: Pyrimidine metabolism. Proteins placed by automatic annotation (unreviewed entries).

Sub-pathway: (S)-dihydroorotate from bicarbonate
Step 1 of 3: carbamoyl-phosphate synthase (glutamine-hydrolyzing) (EC 6.3.5.5); glutaminase (EC 3.5.1.2). Genes: carA (FZ942_09080, A0A5A9GSA2)
  hydrogencarbonate + L-glutamine + 2 ATP + H2O = carbamoyl phosphate + L-glutamate + 2 ADP + phosphate + 2 H(+) [RHEA:18633]
  L-glutamine + H2O = L-glutamate + NH4(+) [RHEA:15889]
Step 1 of 3: carbamoyl-phosphate synthase (glutamine-hydrolyzing) (EC 6.3.5.5); carbamoyl-phosphate synthase (ammonia) (EC 6.3.4.16). Genes: carB (FZ942_01560, A0A5A9GTW7)
  hydrogencarbonate + L-glutamine + 2 ATP + H2O = carbamoyl phosphate + L-glutamate + 2 ADP + phosphate + 2 H(+) [RHEA:18633]
  hydrogencarbonate + NH4(+) + 2 ATP = carbamoyl phosphate + 2 ADP + phosphate + 2 H(+) [RHEA:18029]
Step 2 of 3: aspartate carbamoyltransferase (EC 2.1.3.2). Genes: pyrB (FZ942_06725, A0A5A9GYW5)
  carbamoyl phosphate + L-aspartate = N-carbamoyl-L-aspartate + phosphate + H(+) [RHEA:20013]
Step 3 of 3: dihydroorotase (EC 3.5.2.3). Genes: pyrC (FZ942_06720, A0A5A9GWY8), pyrC (FZ942_04785, A0A5A9GX78)
  (S)-dihydroorotate + H2O = N-carbamoyl-L-aspartate + H(+) [RHEA:24296]

Sub-pathway: orotate from (S)-dihydroorotate (quinone route)
Step 1 of 1: dihydroorotate dehydrogenase (quinone) (EC 1.3.5.2). Genes: pyrD (FZ942_02480, A0A5A9GW16)
  (S)-dihydroorotate + a quinone = orotate + a quinol [RHEA:30187]

Sub-pathway: UMP from orotate
Step 1 of 2: orotate phosphoribosyltransferase (EC 2.4.2.10). Genes: pyrE (FZ942_07880, A0A5A9GRI0)
  orotidine 5'-phosphate + diphosphate = orotate + 5-phospho-alpha-D-ribose 1-diphosphate [RHEA:10380]
Step 2 of 2: orotidine-5'-phosphate decarboxylase (EC 4.1.1.23). Genes: pyrF (FZ942_01845, A0A5A9GTS0)
  orotidine 5'-phosphate + H(+) = UMP + CO2 [RHEA:11596]
